Glycine biosynthesis in Hoylesella pleuritidis F0068

Class: Amino-acid biosynthesis. Proteins placed by automatic annotation (unreviewed entries).

Sub-pathway: glycine from L-serine
Step 1 of 1: glycine hydroxymethyltransferase (EC 2.1.2.1). Genes: glyA (HMPREF1218_1317, U2MEW4)
  (6R)-5,10-methylene-5,6,7,8-tetrahydrofolate + glycine + H2O = (6S)-5,6,7,8-tetrahydrofolate + L-serine [RHEA:15481]
